One subsystem of Path2Models BMID000000140317, a genome-scale metabolic model of Equus caballus: 1 reaction and 1 gene.
The model assigns no subsystems; reactions are grouped by the KEGG pathway of their KEGG reaction, so a group may be only a fragment of its pathway. Arrows are two-way because the pipeline did not curate directions.

1. dTDPglucose 4,6-hydro-lyase, EC 4.2.1.46
   H2O + dTDP-4-dehydro-6-deoxy-alpha-D-glucose <=> dTDP-alpha-D-glucose  (intracellular)
   Genes: TGDS
   KEGG R06513

Subsystem: Polyketide sugar unit biosynthesis